Peptidoglycan biosynthesis in Shinella kummerowiae

Class: Cell wall biogenesis. Proteins placed by automatic annotation (unreviewed entries).

Member: D-alanine--D-alanine ligase (EC 6.3.2.4). Genes: ddl (GR138_01870, A0A6N8S9E2)
  2 D-alanine + ATP = D-alanyl-D-alanine + ADP + phosphate + H(+) [RHEA:11224]
Member: UDP-N-acetylmuramate dehydrogenase (EC 1.3.1.98). Genes: murB (GR138_01890, A0A6N8SB64)
  UDP-N-acetyl-alpha-D-muramate + NADP(+) = UDP-N-acetyl-3-O-(1-carboxyvinyl)-alpha-D-glucosamine + NADPH + H(+) [RHEA:12248]
Member: glutamate racemase (EC 5.1.1.3). Genes: murI (GR138_13400, A0A6N8SF25)
  L-glutamate = D-glutamate [RHEA:12813]
Member: UDP-N-acetylmuramoyl-L-alanine--D-glutamate ligase (EC 6.3.2.9). Genes: murD (GR138_01910, A0A6N8S4F1)
  UDP-N-acetyl-alpha-D-muramoyl-L-alanine + D-glutamate + ATP = UDP-N-acetyl-alpha-D-muramoyl-L-alanyl-D-glutamate + ADP + phosphate + H(+) [RHEA:16429]
Member: UDP-N-acetylglucosamine 1-carboxyvinyltransferase (EC 2.5.1.7). Genes: murA (GR138_05475, A0A6N8SD58)
  phosphoenolpyruvate + UDP-N-acetyl-alpha-D-glucosamine = UDP-N-acetyl-3-O-(1-carboxyvinyl)-alpha-D-glucosamine + phosphate [RHEA:18681]
Member: UDP-N-acetylmuramate--L-alanine ligase (EC 6.3.2.8). Genes: murC (GR138_01895, A0A6N8S5I2)
  UDP-N-acetyl-alpha-D-muramate + L-alanine + ATP = UDP-N-acetyl-alpha-D-muramoyl-L-alanine + ADP + phosphate + H(+) [RHEA:23372]
Member: UDP-N-acetylmuramoyl-L-alanyl-D-glutamate--2,6-diaminopimelate ligase (EC 6.3.2.13). Genes: murE (GR138_01925, A0A6N8S6B2)
  UDP-N-acetyl-alpha-D-muramoyl-L-alanyl-D-glutamate + meso-2,6-diaminopimelate + ATP = UDP-N-acetyl-alpha-D-muramoyl-L-alanyl-gamma-D-glutamyl-meso-2,6-diaminopimelate + ADP + phosphate + H(+) [RHEA:23676]
Member: peptidoglycan glycosyltransferase (EC 2.4.99.28). Genes: pbpC (GR138_05415, A0A6N8S6H0), GR138_07675 (A0A6N8SDQ3), GR138_18210 (A0A6N8SEX0), GR138_16205 (A0A6N8SIV4), mtgA (GR138_20880, A0A6N8SL89)
  [GlcNAc-(1->4)-Mur2Ac(oyl-L-Ala-gamma-D-Glu-L-Lys-D-Ala-D-Ala)](n)-di-trans,octa-cis-undecaprenyl diphosphate + beta-D-GlcNAc-(1->4)-Mur2Ac(oyl-L-Ala-gamma-D-Glu-L-Lys-D-Ala-D-Ala)-di-trans,octa-cis-undecaprenyl diphosphate = [GlcNAc-(1->4)-Mur2Ac(oyl-L-Ala-gamma-D-Glu-L-Lys-D-Ala-D-Ala)](n+1)-di-trans,octa-cis-undecaprenyl diphosphate + di-trans,octa-cis-undecaprenyl diphosphate + H(+) [RHEA:23708]
Member: UDP-N-acetylmuramoyl-tripeptide--D-alanyl-D-alanine ligase (EC 6.3.2.10). Genes: murF (GR138_01920, A0A6N8S9F4)
  D-alanyl-D-alanine + UDP-N-acetyl-alpha-D-muramoyl-L-alanyl-gamma-D-glutamyl-meso-2,6-diaminopimelate + ATP = UDP-N-acetyl-alpha-D-muramoyl-L-alanyl-gamma-D-glutamyl-meso-2,6-diaminopimeloyl-D-alanyl-D-alanine + ADP + phosphate + H(+) [RHEA:28374]
Member: phospho-N-acetylmuramoyl-pentapeptide-transferase (EC 2.7.8.13). Genes: mraY (GR138_01915, A0A6N8S4B5)
  UDP-N-acetyl-alpha-D-muramoyl-L-alanyl-gamma-D-glutamyl-meso-2,6-diaminopimeloyl-D-alanyl-D-alanine + di-trans,octa-cis-undecaprenyl phosphate = di-trans,octa-cis-undecaprenyl diphospho-N-acetyl-alpha-D-muramoyl-L-alanyl-D-glutamyl-meso-2,6-diaminopimeloyl-D-alanyl-D-alanine + UMP [RHEA:28386]
Member: undecaprenyldiphospho-muramoylpentapeptide beta-N-acetylglucosaminyltransferase (EC 2.4.1.227). Genes: murG (GR138_01900, A0A6N8SAC0)
  di-trans,octa-cis-undecaprenyl diphospho-N-acetyl-alpha-D-muramoyl-L-alanyl-D-glutamyl-meso-2,6-diaminopimeloyl-D-alanyl-D-alanine + UDP-N-acetyl-alpha-D-glucosamine = di-trans,octa-cis-undecaprenyl diphospho-[N-acetyl-alpha-D-glucosaminyl-(1->4)]-N-acetyl-alpha-D-muramoyl-L-alanyl-D-glutamyl-meso-2,6-diaminopimeloyl-D-alanyl-D-alanine + UDP + H(+) [RHEA:31227]
Other members. Genes: GR138_00440 (A0A6N8S3G8), GR138_00840 (A0A6N8S4H9), GR138_02085 (A0A6N8S8T6), GR138_00425 (A0A6N8S9H9), murJ (GR138_06335, A0A6N8SB59), GR138_02195 (A0A6N8SBC1), GR138_12310 (A0A6N8SC01), GR138_16435 (A0A6N8SCH4), GR138_17965 (A0A6N8SDC9), GR138_16970 (A0A6N8SEH1), GR138_21160 (A0A6N8SGQ5), GR138_22190 (A0A6N8SGV3), GR138_22300 (A0A6N8SHA9), GR138_23655 (A0A6N8SHP4), GR138_27290 (A0A6N8SJH8), GR138_17685 (A0A6N8SJP8), GR138_23650 (A0A6N8SMX0), GR138_26850 (A0A6N8SPA4), GR138_27295 (A0A6N8SPN2)
